L-histidine biosynthesis in Microbotryum lychnidis-dioicae p1A1 Lamole

Class: Amino-acid biosynthesis. Proteins placed by automatic annotation (unreviewed entries).

Sub-pathway: L-histidine from 5-phospho-alpha-D-ribose 1-diphosphate
Step 1 of 9: ATP phosphoribosyltransferase (EC 2.4.2.17). Genes: MVLG_04146 (U5HAB4)
  1-(5-phospho-beta-D-ribosyl)-ATP + diphosphate = 5-phospho-alpha-D-ribose 1-diphosphate + ATP [RHEA:18473]
Step 3 of 9: phosphoribosyl-AMP cyclohydrolase (EC 3.5.4.19); phosphoribosyl-ATP diphosphatase (EC 3.6.1.31); histidinol dehydrogenase (EC 1.1.1.23). Genes: MVLG_04081 (U5HA46)
  1-(5-phospho-beta-D-ribosyl)-5'-AMP + H2O = 1-(5-phospho-beta-D-ribosyl)-5-[(5-phospho-beta-D-ribosylamino)methylideneamino]imidazole-4-carboxamide [RHEA:20049]
  1-(5-phospho-beta-D-ribosyl)-ATP + H2O = 1-(5-phospho-beta-D-ribosyl)-5'-AMP + diphosphate + H(+) [RHEA:22828]
  L-histidinol + 2 NAD(+) + H2O = L-histidine + 2 NADH + 3 H(+) [RHEA:20641]
Step 4 of 9: 1-(5-phosphoribosyl)-5-[(5-phosphoribosylamino)methylideneamino]imidazole-4-carboxamide isomerase (EC 5.3.1.16). Genes: MVLG_04820 (U5HCD7)
  1-(5-phospho-beta-D-ribosyl)-5-[(5-phospho-beta-D-ribosylamino)methylideneamino]imidazole-4-carboxamide = 5-[(5-phospho-1-deoxy-D-ribulos-1-ylimino)methylamino]-1-(5-phospho-beta-D-ribosyl)imidazole-4-carboxamide [RHEA:15469]
Step 5 of 9: imidazole glycerol-phosphate synthase (EC 4.3.2.10); glutaminase (EC 3.5.1.2). Genes: MVLG_05470 (U5HEC5)
  5-[(5-phospho-1-deoxy-D-ribulos-1-ylimino)methylamino]-1-(5-phospho-beta-D-ribosyl)imidazole-4-carboxamide + L-glutamine = D-erythro-1-(imidazol-4-yl)glycerol 3-phosphate + 5-amino-1-(5-phospho-beta-D-ribosyl)imidazole-4-carboxamide + L-glutamate + H(+) [RHEA:24793]
  L-glutamine + H2O = L-glutamate + NH4(+) [RHEA:15889]
Step 6 of 9: imidazoleglycerol-phosphate dehydratase (EC 4.2.1.19). Genes: MVLG_03440 (U5H873)
  D-erythro-1-(imidazol-4-yl)glycerol 3-phosphate = 3-(imidazol-4-yl)-2-oxopropyl phosphate + H2O [RHEA:11040]
Step 8 of 9: histidinol-phosphatase (EC 3.1.3.15). Genes: MVLG_00505 (U5GZA1)
  L-histidinol phosphate + H2O = L-histidinol + phosphate [RHEA:14465]
